Lipopolysaccharide biosynthesis in Roseinatronobacter monicus

Class: Bacterial outer membrane biogenesis. Proteins placed by automatic annotation (unreviewed entries).

Member: 3-deoxy-8-phosphooctulonate synthase (EC 2.5.1.55). Genes: kdsA (BD293_0290, A0A543K9F5)
  D-arabinose 5-phosphate + phosphoenolpyruvate + H2O = 3-deoxy-alpha-D-manno-2-octulosonate-8-phosphate + phosphate [RHEA:14053]
